Cyberlindnera_fabianii (ruokokoski/metabolic-NN): Transport (part 3 of 3)
Organism: Petasospora fabianii
704 reactions and 43 genes.
The model file names no subsystems; reactions are grouped by the subsystem or pathway that their identifiers have in BiGG, VMH, KEGG or MetaCyc, so a group may be only a fragment of its pathway.

reaction | equation | compartment | EC | gene rule | PMID
UF03281_TCE: D-galactopyranose export | D-galactopyranose [extracellular] <-> D-galactopyranose [cytosol] | several | - | - | -
UF03282_TCE: Galactitol export | galactitol [extracellular] + H+ [extracellular] <-> galactitol [cytosol] + H+ [cytosol] | several | - | - | -
UF03284_TCE: D-glucosamine(1+) export | D-glucosamine(1+) [extracellular] <-> D-glucosamine(1+) [cytosol] | several | - | - | -
UF03290_TCE: L-glutamine zwitterion export_1_0_0_0_0_1_0_0_0_0_1_0_0_0_0_1_0_0_0_0_1_0_0_0_0 | L-glutamine zwitterion [extracellular] + H+ [extracellular] <-> L-glutamine zwitterion [cytosol] + H+ [cytosol] | several | - | - | -
UF05018_TCM: L-glutamine zwitterion transport | L-glutamine zwitterion [cytosol] <-> L-glutamine zwitterion [mitochondrion] | several | - | - | -
UF03294_TCE: Glyoxylate export_1_0_0_0_0_1_0_0_0_0_1_0_0_0_0_1_0_0_0_0_1_0_0_0_0 | glyoxylate [cytosol] + H+ [cytosol] <-> glyoxylate [extracellular] + H+ [extracellular] | several | - | - | -
UF03298_TCE: glycolate(1-) export | glycolate(1-) [extracellular] + H+ [extracellular] <-> glycolate(1-) [cytosol] + H+ [cytosol] | several | - | - | -
UF04770_TCX: glycolate(1-) transport | glycolate(1-) [cytosol] <-> glycolate(1-) [peroxisome] | several | - | - | -
UF03299_TCE: glycogen export | Glycogen [extracellular] <-> Glycogen [cytosol] | several | - | - | -
UF03302_TCE: Glycerol export | glycerol [cytosol] <-> glycerol [extracellular] | several | - | - | -
UF03303_TCE: glycine zwitterion export | glycine zwitterion [extracellular] + H+ [extracellular] <-> glycine zwitterion [cytosol] + H+ [cytosol] | several | - | - | -
UF03304_TCM: glycine zwitterion transport | glycine zwitterion [cytosol] <-> glycine zwitterion [mitochondrion] | several | - | - | -
UF03304_TCX: glycine zwitterion transport | glycine zwitterion [cytosol] <-> glycine zwitterion [peroxisome] | several | - | - | -
UF03306_TCE: Guanosine export | guanosine [extracellular] + H+ [extracellular] <-> guanosine [cytosol] + H+ [cytosol] | several | - | - | -
UF03307_TCE: Oxidized glutathione export | oxidized glutathione [extracellular] <-> oxidized glutathione [cytosol] | several | - | - | -
UF03053_TCM: glutathione transport | oxidized glutathione [cytosol] + 2 reduced glutathione [mitochondrion] <-> oxidized glutathione [mitochondrion] + 2 reduced glutathione [cytosol] | several | - | - | -
UF05056_TCM: reduced glutathione transport | reduced glutathione [cytosol] <-> reduced glutathione [mitochondrion] | several | - | - | -
UF03309_TCE: Reduced glutathione export | reduced glutathione [extracellular] <-> reduced glutathione [cytosol] | several | - | - | -
UF03309_TCX: Reduced glutathione transport | reduced glutathione [peroxisome] <-> reduced glutathione [cytosol] | several | - | - | -
UF05171_TCR: reduced glutathione transport | reduced glutathione [cytosol] <-> reduced glutathione [endoplasmic reticulum] | several | - | - | -
UF03310_TCE: Guanine export | guanine [extracellular] + H+ [extracellular] <-> guanine [cytosol] + H+ [cytosol] | several | - | - | -
UF05154_TCR: guanine transport | guanine [cytosol] <-> guanine [endoplasmic reticulum] | several | - | - | -
UF03314_TCR: water transport | H2O [cytosol] <-> H2O [endoplasmic reticulum] | several | - | - | -
UF03317_TCE: hexanoate export | H+ [cytosol] + hexanoate [cytosol] <-> H+ [extracellular] + hexanoate [extracellular] | several | - | - | -
UF03320_TCE: L-histidine zwitterion export | H+ [extracellular] + L-histidine zwitterion [extracellular] <-> H+ [cytosol] + L-histidine zwitterion [cytosol] | several | - | - | -
UF03321_TCE: 5-hydroxymethylfurfural export_1_0_0_1_0_1_0_0_1_0_1_0_0_1_0_1_0_0_1_0_1_0_0_1_0 | 5-hydroxymethyluracil [extracellular] <-> 5-hydroxymethyluracil [cytosol] | several | - | - | -
UF03323_TCE: D-Ribulose export | D-ribulose [extracellular] <-> D-ribulose [cytosol] | several | - | - | -
UF03325_TCE: Hydroquinone export | H+ [extracellular] + hydroquinone [extracellular] <-> H+ [cytosol] + hydroquinone [cytosol] | several | - | - | -
UF03328_TCE: Indole-3-acetamide export | indole-3-acetamide [extracellular] <-> Indole-3-acetamide [cytosol] | several | - | - | -
UF03329_TCE: isoamyl acetate export | isoamyl acetate [cytosol] <-> isoamyl acetate [extracellular] | several | - | - | -
UF03330_TCE: isoamylol export | isoamylol [cytosol] <-> isoamylol [extracellular] | several | - | - | -
UF03331_TCE: isobutyl acetate export | isobutyl acetate [cytosol] <-> isobutyl acetate [extracellular] | several | - | - | -
UF03335_TCE: indol-3-ylacetaldehyde export | indol-3-ylacetaldehyde [cytosol] <-> indol-3-ylacetaldehyde [extracellular] | several | - | - | -
UF03338_TCE: L-isoleucine zwitterion export | L-isoleucine zwitterion [extracellular] + H+ [extracellular] <-> H+ [cytosol] + L-isoleucine zwitterion [cytosol] | several | - | - | -
UF03340_TCE: Indole-3-acetate export | H+ [cytosol] + indole-3-acetate [cytosol] <-> H+ [extracellular] + indole-3-acetate [extracellular] | several | - | - | -
UF03348_TCE: alpha-lactose export | H+ [extracellular] + alpha-lactose [extracellular] <-> alpha-lactose [cytosol] + H+ [cytosol] | several | - | - | -
UF03350_TCE: L-leucine zwitterion export | L-leucine zwitterion [extracellular] + H+ [extracellular] <-> H+ [cytosol] + L-leucine zwitterion [cytosol] | several | - | - | -
UF03351_TCM: L-leucine zwitterion transport | L-leucine zwitterion [cytosol] + H+ [cytosol] <-> L-leucine zwitterion [mitochondrion] + H+ [mitochondrion] | several | - | - | -
UF03352_TCE: (S)-lactate export | H+ [extracellular] + (S)-lactate [extracellular] <-> H+ [cytosol] + (S)-lactate [cytosol] | several | - | - | -
UF02967_TCM: (S)-lactate transport | (S)-lactate [cytosol] <-> (S)-lactate [mitochondrion] | several | - | - | -
UF03355_TCE: Maltose export | H+ [extracellular] + maltose [extracellular] <-> H+ [cytosol] + maltose [cytosol] | several | - | - | -
UF03360_TCE: D-Mannose export | H+ [extracellular] + D-mannose [extracellular] <-> H+ [cytosol] + D-mannose [cytosol] | several | - | - | -
UF04706_TCR: D-mannose transport | D-mannose [cytosol] <-> D-mannose [endoplasmic reticulum] | several | - | - | -
UF03363_TCE: Methanol export | methanol [extracellular] <-> methanol [cytosol] | several | - | - | -
UF03363_TCX: Methanol transport | methanol [cytosol] -> methanol [peroxisome] | several | - | - | -
UF05005_TCM: Methanol transport | methanol [cytosol] <-> methanol [mitochondrion] | several | - | - | -
UF03364_TCE: N-methylethanolamine export | N-methylethanolamine [extracellular] <-> N-methylethanolamine [cytosol] | several | - | - | -
UF03365_TCE: methionol export | methionol [cytosol] <-> methionol [extracellular] | several | - | - | -
UF03366_TCE: L-methionine zwitterion export | H+ [extracellular] + L-methionine zwitterion [extracellular] <-> H+ [cytosol] + L-methionine zwitterion [cytosol] | several | - | - | -
UF02999_TCM: L-methionine zwitterion transport | L-methionine zwitterion [cytosol] + H+ [cytosol] <-> L-methionine zwitterion [mitochondrion] + H+ [mitochondrion] | several | - | - | -
UF03367_TCE: methylammonium export | H+ [extracellular] + methylammonium [extracellular] <-> H+ [cytosol] + methylammonium [cytosol] | several | - | - | -
UF03367_TCX: methylammonium transport | H+ [peroxisome] + methylammonium [peroxisome] <-> H+ [cytosol] + methylammonium [cytosol] | several | - | - | -
UF03368_TCE: (S)-methylmalonate semialdehyde(1-) export | (S)-methylmalonate semialdehyde [extracellular] <-> (S)-methylmalonate semialdehyde [cytosol] | several | - | - | -
UF03368_TCM: (S)-Methylmalonate semialdehyde transport | (S)-methylmalonate semialdehyde [cytosol] <-> (S)-methylmalonate semialdehyde [mitochondrion] | several | - | - | -
UF03371_TCE: Malonate semialdehyde(1-) export | malonate semialdehyde [extracellular] <-> malonate semialdehyde [cytosol] | several | - | - | -
UF03377_TCE: NMN(-) export | H+ [extracellular] + NMN(-) [extracellular] <-> H+ [cytosol] + NMN(-) [cytosol] | several | - | - | -
UF05194_TCN: NMN(-) transport | NMN(-) [cytosol] <-> NMN(-) [nucleus] | several | - | - | -
UF03378_TCE: nitrate export | nitrate [extracellular] <-> nitrate [cytosol] | several | - | - | -
UF03384_TCE: oxaloacetate(2-) export | H+ [cytosol] + oxaloacetate(2-) [cytosol] <-> H+ [extracellular] + oxaloacetate(2-) [extracellular] | several | - | - | -
UF03390_TCE: Phenylacetaldehyde export | phenylacetaldehyde [cytosol] <-> phenylacetaldehyde [extracellular] | several | - | - | -
UF03392_TCE: 2-phenylacetamide export | 2-phenylacetamide [extracellular] <-> 2-phenylacetamide [cytosol] | several | - | - | -
UF03395_TCE: adenosine 3'.5'-bismonophosphate(4-) export | adenosine 3',5'-bismonophosphate(4-) [extracellular] <-> adenosine 3',5'-bismonophosphate(4-) [cytosol] | several | - | - | -
UF03395_TCM: adenosine 3'.5'-bismonophosphate(4-) transport | adenosine 3',5'-bismonophosphate(4-) [cytosol] <-> adenosine 3',5'-bismonophosphate(4-) [mitochondrion] | several | - | - | -
UF03397_TCE: cellobiose transport | cellobiose [extracellular] <-> cellobiose [cytosol] | several | - | - | -
UF03402_TCE: 1.4-benzoquinone export | 1,4-benzoquinone [extracellular] <-> 1,4-benzoquinone [cytosol] | several | - | - | -
UF03406_TCE: phosphonatoenolpyruvate export | H+ [extracellular] + phosphonatoenolpyruvate [extracellular] <-> H+ [cytosol] + phosphonatoenolpyruvate [cytosol] | several | - | - | -
UF03411_TCE: L-phenylalanine zwitterion export | H+ [extracellular] + L-phenylalanine zwitterion [extracellular] <-> H+ [cytosol] + L-phenylalanine zwitterion [cytosol] | several | - | - | -
UF05038_TCM: L-phenylalanine zwitterion transport | L-phenylalanine zwitterion [cytosol] + H+ [cytosol] <-> L-phenylalanine zwitterion [mitochondrion] + H+ [mitochondrion] | several | - | - | -
UF03412_TCE: keto-phenylpyruvate export | H+ [extracellular] + keto-phenylpyruvate [extracellular] <-> H+ [cytosol] + keto-phenylpyruvate [cytosol] | several | - | - | -
UF05039_TCM: keto-phenylpyruvate transport | keto-phenylpyruvate [cytosol] <-> keto-phenylpyruvate [mitochondrion] | several | - | - | -
UF03419_TCE: propionate export | H+ [extracellular] + propionate [cytosol] <-> propionate [extracellular] + H+ [cytosol] | several | - | - | -
UF03419_TCM: propionate transport | H+ [cytosol] + propionate [cytosol] <-> H+ [mitochondrion] + propionate [mitochondrion] | several | - | - | -
UF03423_TCE: L-proline zwitterion export | L-proline zwitterion [extracellular] + H+ [extracellular] <-> H+ [cytosol] + L-proline zwitterion [cytosol] | several | - | - | -
UF03424_TCM: L-proline zwitterion transport | L-proline zwitterion [cytosol] + H+ [cytosol] <-> L-proline zwitterion [mitochondrion] + H+ [mitochondrion] | several | - | - | -
UF04782_TCR: L-proline zwitterion transport | L-proline zwitterion [cytosol] <-> L-proline zwitterion [endoplasmic reticulum] | several | - | - | -
UF03426_TCE: pyridoxaminium(1+) export | H+ [extracellular] + pyridoxaminium(1+) [extracellular] <-> H+ [cytosol] + pyridoxaminium(1+) [cytosol] | several | - | - | -
UF05019_TCM: pyridoxaminium(1+) transport | pyridoxaminium(1+) [cytosol] <-> pyridoxaminium(1+) [mitochondrion] | several | - | - | -
UF03427_TCE: Pyridoxine export | H+ [extracellular] + pyridoxine [extracellular] <-> H+ [cytosol] + pyridoxine [cytosol] | several | - | - | -
UF03432_TCE: Pyruvate export | H+ [cytosol] + pyruvate [cytosol] <-> H+ [extracellular] + pyruvate [extracellular] | several | - | - | -
UF03445_TCE: riboflavin(1-) export | H+ [extracellular] + riboflavin(1-) [extracellular] <-> H+ [cytosol] + riboflavin(1-) [cytosol] | several | - | - | -
UF03446_TCE: D-Ribose export | D-ribose [extracellular] <-> D-ribose [cytosol] | several | - | - | -
UF03448_TCE: N-Ribosylnicotinamide export | N-ribosylnicotinamide [extracellular] <-> N-ribosylnicotinamide [cytosol] | several | - | - | -
UF03449_TCE: Salicin export | salicin [extracellular] <-> salicin [cytosol] | several | - | - | -
UF03453_TCE: L-serine zwitterion export | L-serine zwitterion [extracellular] + H+ [extracellular] <-> H+ [cytosol] + L-serine zwitterion [cytosol] | several | - | - | -
UF03454_TCM: L-serine zwitterion transport | L-serine zwitterion [cytosol] + H+ [cytosol] <-> L-serine zwitterion [mitochondrion] + H+ [mitochondrion] | several | - | - | -
UF03470_TCE: succinicate semialdehyde(1-) export | succinicate semialdehyde(1-) [extracellular] <-> succinicate semialdehyde(1-) [cytosol] | several | - | - | -
UF03470_TCM: succinicate semialdehyde(1-) transport | succinicate semialdehyde(1-) [cytosol] <-> succinicate semialdehyde(1-) [mitochondrion] | several | - | - | -
UF03476_TCE: Thymidine export | thymidine [extracellular] + H+ [extracellular] <-> H+ [cytosol] + thymidine [cytosol] | several | - | - | -
UF04918_TCM: thymidine transport | thymidine [cytosol] <-> thymidine [mitochondrion] | several | - | - | -
UF03477_TCE: thiamine(1+) export | thiamine(1+) [extracellular] <-> thiamine(1+) [cytosol] | several | - | - | -
UF03478_TCE: L-threonine zwitterion export | L-threonine zwitterion [extracellular] + H+ [extracellular] <-> H+ [cytosol] + L-threonine zwitterion [cytosol] | several | - | - | -
UF05007_TCM: L-threonine zwitterion transport | L-threonine zwitterion [cytosol] + H+ [cytosol] <-> L-threonine zwitterion [mitochondrion] + H+ [mitochondrion] | several | - | - | -
UF03488_TCE: L-tyrosine zwitterion export | H+ [extracellular] + L-tyrosine zwitterion [extracellular] <-> H+ [cytosol] + L-tyrosine zwitterion [cytosol] | several | - | - | -
UF05041_TCM: L-tyrosine zwitterion transport | L-tyrosine zwitterion [cytosol] + H+ [cytosol] <-> L-tyrosine zwitterion [mitochondrion] + H+ [mitochondrion] | several | - | - | -
UF03493_TCE: Uridine export | H+ [extracellular] + uridine [extracellular] <-> H+ [cytosol] + uridine [cytosol] | several | - | - | -
UF03496_TCE: L-valine zwitterion export | L-valine zwitterion [extracellular] <-> L-valine zwitterion [cytosol] | several | - | - | -
UF03497_TCE: vanillate export | vanillate [extracellular] <-> vanillate [cytosol] | several | - | - | -
UF03497_TCM: vanillate transport | vanillate [cytosol] <-> vanillate [mitochondrion] | several | - | - | -
UF03501_TCE: 9H-xanthine export_1_0_0_0_0_1_0_0_0_0_1_0_0_0_0_1_0_0_0_0_1_0_0_0_0 | H+ [extracellular] + 9H-xanthine [extracellular] <-> H+ [cytosol] + 9H-xanthine [cytosol] | several | - | - | -
UF04747_TCX: 9H-xanthine transport | 9H-xanthine [cytosol] <-> 9H-xanthine [peroxisome] | several | - | - | -
UF05158_TCR: 9H-xanthine transport | 9H-xanthine [cytosol] <-> 9H-xanthine [endoplasmic reticulum] | several | - | - | -
UF03503_TCE: D-Xylose export | D-xylose [extracellular] <-> D-xylose [cytosol] | several | - | - | -
UF03504_TCE: Xylitol export | xylitol [extracellular] <-> xylitol [cytosol] | several | - | - | -
UF03506_TCE: L-Xylulose export | L-xylulose [extracellular] <-> L-xylulose [cytosol] | several | - | - | -
UF03512_TCE: O-phosphonato-L-serine export | O-phosphonato-L-serine [cytosol] <-> O-phosphonato-L-serine [extracellular] | several | - | - | -
UF03516_TCE: 2-dehydro-D-gluconate export | 2-dehydro-D-gluconate [cytosol] <-> 2-dehydro-D-gluconate [extracellular] | several | - | - | -
UF03518_TCE: alpha-D-glucosamine 6-phosphate export_1_1_1_0_0_1_1_1_0_0_1_1_1_0_0_1_1_1_0_0_1_1_1_0_0 | alpha-D-glucosamine 6-phosphate [cytosol] <-> alpha-D-glucosamine 6-phosphate [extracellular] | several | - | - | -
UF03519_TCE: carbamoyl phosphate(2-) export | carbamoyl phosphate(2-) [cytosol] <-> carbamoyl phosphate(2-) [extracellular] | several | - | - | -
UF03520_TCE: choline phosphate(1-) export | choline phosphate(1-) [cytosol] <-> choline phosphate(1-) [extracellular] | several | - | - | -
UF03522_TCE: alpha-D-glucose 6-phosphate(2-) export_1_0_0_0_0_1_0_0_0_0_1_0_0_0_0_1_0_0_0_0_1_0_0_0_0 | alpha-D-glucose 6-phosphate(2-) [cytosol] <-> alpha-D-glucose 6-phosphate(2-) [extracellular] | several | - | - | -
UF03524_TCE: alpha-D-mannose 6-phosphate(2-) export | alpha-D-mannose 6-phosphate(2-) [cytosol] <-> alpha-D-mannose 6-phosphate(2-) [extracellular] | several | - | - | -
UF03529_TCE: (6S)-5-formyltetrahydrofolate export | (6S)-5-formyltetrahydrofolate [cytosol] <-> (6S)-5-formyltetrahydrofolate [extracellular] | several | - | - | -
UF03531_TCR: 14-demethyllanosterol transport | 14-demethyllanosterol [endoplasmic reticulum] <-> 14-demethyllanosterol [cytosol] | several | - | - | -
UF03531_TCE: 14-demethyllanosterol export | 14-demethyllanosterol [cytosol] <-> 14-demethyllanosterol [extracellular] | several | - | - | -
UF04033_TCE: L-threonylcarbamoyl adenylate export | L-threonylcarbamoyl adenylate [cytosol] <-> L-threonylcarbamoyl adenylate [extracellular] | several | - | - | -
UF04037_TCE: chloride export | chloride [cytosol] <-> chloride [extracellular] | several | - | - | -
UF04044_TCE: D-glutamate export | D-glutamate [cytosol] <-> D-glutamate [extracellular] | several | - | - | -
UF04048_TCE: L-cysteinylglycine export | L-cysteinylglycine [cytosol] <-> L-cysteinylglycine [extracellular] | several | - | - | -
UF04051_TCE: (2E,6E)-farnesal export | (2E,6E)-farnesal [cytosol] <-> (2E,6E)-farnesal [extracellular] | several | - | - | -
UF04062_TCE: 2,4-dinitrophenyl-S-glutathione export | 2,4-dinitrophenyl-S-glutathione [cytosol] <-> 2,4-dinitrophenyl-S-glutathione [extracellular] | several | - | - | -
UF04094_TCE: benzosemiquinone export | benzosemiquinone [cytosol] <-> benzosemiquinone [extracellular] | several | - | - | -
UF04105_TCE: lactobiono-1,5-lactone export | lactobiono-1,5-lactone [cytosol] <-> lactobiono-1,5-lactone [extracellular] | several | - | - | -
UF04124_TCE: mesaconate export | mesaconate [cytosol] <-> mesaconate [extracellular] | several | - | - | -
UF04129_TCE: D-proline export | D-proline [cytosol] <-> D-proline [extracellular] | several | - | - | -
UF04131_TCE: N,N-dimethylaniline N-oxide export | N,N-dimethylaniline N-oxide [cytosol] <-> N,N-dimethylaniline N-oxide [extracellular] | several | - | - | -
UF04133_TCE: benzyl acetate export | benzyl acetate [cytosol] <-> benzyl acetate [extracellular] | several | - | - | -
UF04183_TCE: Mn(3+) export | Mn(3+) [cytosol] <-> Mn(3+) [extracellular] | several | - | - | -
UF04227_TCE: D-ornithine export | D-ornithine [cytosol] <-> D-ornithine [extracellular] | several | - | - | -
UF04233_TCE: (2S,3S)-3-methyl-L-aspartate export | (2S,3S)-3-methyl-L-aspartate [cytosol] <-> (2S,3S)-3-methyl-L-aspartate [extracellular] | several | - | - | -
UF04254_TCE: N,N-dimethylaniline export | N,N-dimethylaniline [cytosol] <-> N,N-dimethylaniline [extracellular] | several | - | - | -
UF04263_TCE: 2-iminopropanoate export | 2-iminopropanoate [cytosol] <-> 2-iminopropanoate [extracellular] | several | - | - | -
UF04264_TCE: D-tagatofuranose 1,6-bisphosphate export | D-tagatofuranose 1,6-bisphosphate [cytosol] <-> D-tagatofuranose 1,6-bisphosphate [extracellular] | several | - | - | -
UF04274_TCE: all-trans-retinol export | all-trans-retinol [cytosol] <-> all-trans-retinol [extracellular] | several | - | - | -
UF04276_TCE: D-arabinose 5-phosphate export | D-arabinose 5-phosphate [cytosol] <-> D-arabinose 5-phosphate [extracellular] | several | - | - | -
UF04277_TCE: 4-nitrophenyl phosphate export | 4-nitrophenyl phosphate [cytosol] <-> 4-nitrophenyl phosphate [extracellular] | several | - | - | -
UF04279_TCE: 6-phospho-beta-D-glucosyl-(1->4)-D-glucose export | 6-phospho-beta-D-glucosyl-(1->4)-D-glucose [cytosol] <-> 6-phospho-beta-D-glucosyl-(1->4)-D-glucose [extracellular] | several | - | - | -
UF04285_TCE: ferroheme b export | ferroheme b [cytosol] <-> ferroheme b [extracellular] | several | - | - | -
UF04289_TCE: 2-iminobutanoate export | 2-iminobutanoate [cytosol] <-> 2-iminobutanoate [extracellular] | several | - | - | -
UF04294_TCE: superoxide export | superoxide [cytosol] <-> superoxide [extracellular] | several | - | - | -
UF04300_TCE: 5,6-dihydrouracil export | 5,6-dihydrouracil [cytosol] <-> 5,6-dihydrouracil [extracellular] | several | - | - | -
UF04307_TCE: 5-methyltetrahydropteroyltri-L-glutamate(4-) export | 5-methyltetrahydropteroyltri-L-glutamate(4-) [cytosol] <-> 5-methyltetrahydropteroyltri-L-glutamate(4-) [extracellular] | several | - | - | -
UF04308_TCE: D-sorbitol 6-phosphate export | D-sorbitol 6-phosphate [cytosol] <-> D-sorbitol 6-phosphate [extracellular] | several | - | - | -
UF04310_TCE: 2-oxoglutaramate export | 2-oxoglutaramate [cytosol] <-> 2-oxoglutaramate [extracellular] | several | - | - | -
UF04312_TCE: 2-hydroxy-4-oxobutane-1,2,4-tricarboxylate export | 2-hydroxy-4-oxobutane-1,2,4-tricarboxylate [cytosol] <-> 2-hydroxy-4-oxobutane-1,2,4-tricarboxylate [extracellular] | several | - | - | -
UF04316_TCE: 5-dehydro-4-deoxy-D-glucarate export | 5-dehydro-4-deoxy-D-glucarate [cytosol] <-> 5-dehydro-4-deoxy-D-glucarate [extracellular] | several | - | - | -
UF04320_TCE: N-(4-oxoglutaryl)-L-cysteinylglycine export | N-(4-oxoglutaryl)-L-cysteinylglycine [cytosol] <-> N-(4-oxoglutaryl)-L-cysteinylglycine [extracellular] | several | - | - | -
UF04324_TCE: D-arginine export | D-arginine [cytosol] <-> D-arginine [extracellular] | several | - | - | -
UF04327_TCE: (R)-2-hydroxy-4-methylpentanoate export | (R)-2-hydroxy-4-methylpentanoate [cytosol] <-> (R)-2-hydroxy-4-methylpentanoate [extracellular] | several | - | - | -
UF04331_TCE: 1-chloro-2,4-dinitrobenzene export | 1-chloro-2,4-dinitrobenzene [cytosol] <-> 1-chloro-2,4-dinitrobenzene [extracellular] | several | - | - | -
UF04345_TCE: 2-oxo-3-sulfanylpropanoate export | 2-oxo-3-sulfanylpropanoate [cytosol] <-> 2-oxo-3-sulfanylpropanoate [extracellular] | several | - | - | -
UF04361_TCE: 4-chlorophenylacetonitrile export | 4-chlorophenylacetonitrile [cytosol] <-> 4-chlorophenylacetonitrile [extracellular] | several | - | - | -
UF04369_TCE: H2 export | H2 [cytosol] <-> H2 [extracellular] | several | - | - | -
UF04374_TCE: (S)-3-hydroxybutyrate export | (S)-3-hydroxybutyrate [cytosol] <-> (S)-3-hydroxybutyrate [extracellular] | several | - | - | -
UF04375_TCE: S-(2E,6E)-farnesyl-L-cysteine export | S-(2E,6E)-farnesyl-L-cysteine [cytosol] <-> S-(2E,6E)-farnesyl-L-cysteine [extracellular] | several | - | - | -
UF04376_TCE: phosphoethanolamine export | O-phosphonatoethanaminium(1-) [cytosol] <-> O-phosphonatoethanaminium(1-) [extracellular] | several | - | - | -
UF04385_TCE: acetylcholine export | acetylcholine [cytosol] <-> acetylcholine [extracellular] | several | - | - | -
UF04391_TCE: 2-oxosuccinamate export | 2-oxosuccinamate [cytosol] <-> 2-oxosuccinamate [extracellular] | several | - | - | -
UF04392_TCE: Mn(2+) export | Mn(2+) [cytosol] <-> Mn(2+) [extracellular] | several | - | - | -
UF04393_TCE: aldehydo-D-galactose 6-phosphate export | aldehydo-D-galactose 6-phosphate [cytosol] <-> aldehydo-D-galactose 6-phosphate [extracellular] | several | - | - | -
UF04397_TCE: all-trans-nonaprenyl diphosphate export | all-trans-nonaprenyl diphosphate [cytosol] <-> all-trans-nonaprenyl diphosphate [extracellular] | several | - | - | -
UF04400_TCE: 4-guanidiniumylbutanamide(1+) export | 4-guanidiniumylbutanamide(1+) [cytosol] <-> 4-guanidiniumylbutanamide(1+) [extracellular] | several | - | - | -
UF04405_TCE: trans-aconitate(3-) export | trans-aconitate(3-) [cytosol] <-> trans-aconitate(3-) [extracellular] | several | - | - | -
UF04422_TCE: 1-phosphatidyl-1D-myo-inositol 3,4,5-trisphosphate export | 1-phosphatidyl-1D-myo-inositol 3,4,5-trisphosphate [cytosol] <-> 1-phosphatidyl-1D-myo-inositol 3,4,5-trisphosphate [extracellular] | several | - | - | -
UF04423_TCE: 3-(imidazol-5-yl)pyruvate(1-) export | 3-(imidazol-5-yl)pyruvate(1-) [cytosol] <-> 3-(imidazol-5-yl)pyruvate(1-) [extracellular] | several | - | - | -
UF04443_TCE: ND | butanal [cytosol] <-> butanal [extracellular] | several | - | - | -
UF04444_TCE: ND | D-threonine [cytosol] <-> D-threonine [extracellular] | several | - | - | -
UF04446_TCE: ND | octanal [cytosol] <-> octanal [extracellular] | several | - | - | -
UF04538_TCE: 4-chlorophenylacetonitrile export | 4-chlorophenylacetate [cytosol] <-> 4-chlorophenylacetate [extracellular] | several | - | - | -
UF04540_TCM: pheme_c transport | ferroheme b [cytosol] <-> ferroheme b [mitochondrion] | several | - | - | -
UF04593_TCE: carnosine export | carnosine [cytosol] <-> carnosine [extracellular] | several | - | - | -
UF04595_TCE: ethyl (2S)-lactate export | ethyl (2S)-lactate [cytosol] <-> ethyl (2S)-lactate [extracellular] | several | - | - | -
UF04597_TCE: ethyl (2R)-lactate export | ethyl (2R)-lactate [cytosol] <-> ethyl (2R)-lactate [extracellular] | several | - | - | -
UF04599_TCE: diethyl succinate export | diethyl succinate [cytosol] <-> diethyl succinate [extracellular] | several | - | - | -
UF04601_TCE: monoethyl succinate export_1_0_0_0_0_1_0_0_0_0_1_0_0_0_0_1_0_0_0_0_1_0_0_0_0 | monoethyl succinate [cytosol] <-> monoethyl succinate [extracellular] | several | - | - | -
UF04603_TCE: ethyl benzoate export | ethyl benzoate [cytosol] <-> ethyl benzoate [extracellular] | several | - | - | -
UF04605_TCE: ethyl pyruvate export | ethyl pyruvate [cytosol] <-> ethyl pyruvate [extracellular] | several | - | - | -
UF04608_TCE: ethyl 2-methylbutyrate export | ethyl 2-methylbutyrate [cytosol] <-> ethyl 2-methylbutyrate [extracellular] | several | - | - | -
UF04614_TCE: anserine export | anserine [cytosol] <-> anserine [extracellular] | several | - | - | -
UF04615_TCE: 4-nitrophenol export | 4-nitrophenol [cytosol] <-> 4-nitrophenol [extracellular] | several | - | - | -
UF04764_TCM: all-trans-nonaprenyl diphosphate transport | all-trans-nonaprenyl diphosphate [cytosol] <-> all-trans-nonaprenyl diphosphate [mitochondrion] | several | - | - | -
UF04783_TCR: 1-chloro-2,4-dinitrobenzene transport | 1-chloro-2,4-dinitrobenzene [cytosol] <-> 1-chloro-2,4-dinitrobenzene [endoplasmic reticulum] | several | - | - | -
UF04783_TCX: 1-chloro-2,4-dinitrobenzene transport | 1-chloro-2,4-dinitrobenzene [cytosol] <-> 1-chloro-2,4-dinitrobenzene [peroxisome] | several | - | - | -
UF04834_TCM: indol-3-ylacetaldehyde transport | indol-3-ylacetaldehyde [cytosol] <-> indol-3-ylacetaldehyde [mitochondrion] | several | - | - | -
UF04835_TCM: indole-3-acetate transport | indole-3-acetate [cytosol] <-> indole-3-acetate [mitochondrion] | several | - | - | -
UF04847_TCX: retinal transport | All-trans-Retinal [cytosol] <-> All-trans-Retinal [peroxisome] | several | - | - | -
UF04848_TCX: all-trans-retinol transport | all-trans-retinol [cytosol] <-> all-trans-retinol [peroxisome] | several | - | - | -
UF04867_TCM: isobutanol transport | isobutanol [cytosol] <-> isobutanol [mitochondrion] | several | - | - | -
UF04868_TCM: 2-methylpropanal transport | 2-methylpropanal [cytosol] <-> 2-methylpropanal [mitochondrion] | several | - | - | -
UF04869_TCM: dUDP(3-) transport | dUDP(3-) [cytosol] <-> dUDP(3-) [mitochondrion] | several | - | - | -
UF04880_TCM: imidazole acetaldehyde transport | imidazole acetaldehyde [cytosol] <-> imidazole acetaldehyde [mitochondrion] | several | - | - | -
UF04881_TCM: imidazol-4-ylacetate transport | imidazol-4-ylacetate [cytosol] <-> imidazol-4-ylacetate [mitochondrion] | several | - | - | -
UF04887_TCR: N,N-dimethylaniline N-oxide transport | N,N-dimethylaniline N-oxide [cytosol] <-> N,N-dimethylaniline N-oxide [endoplasmic reticulum] | several | - | - | -
UF04888_TCR: N,N-dimethylaniline transport | N,N-dimethylaniline [cytosol] <-> N,N-dimethylaniline [endoplasmic reticulum] | several | - | - | -
UF04923_TCN: 5,6-dihydrouracil transport | 5,6-dihydrouracil [cytosol] <-> 5,6-dihydrouracil [nucleus] | several | - | - | -
UF04924_TCN: 3-(carbamoylamino)propanoate transport | 3-(carbamoylamino)propanoate [cytosol] <-> 3-(carbamoylamino)propanoate [nucleus] | several | - | - | -
UF04926_TCM: 3-methylthiopropanal transport | 3-methylthiopropanal [cytosol] <-> 3-methylthiopropanal [mitochondrion] | several | - | - | -
UF04927_TCM: methionol transport | methionol [cytosol] <-> methionol [mitochondrion] | several | - | - | -
UF04957_TCM: retinal transport | All-trans-Retinal [cytosol] <-> All-trans-Retinal [mitochondrion] | several | - | - | -
UF04958_TCM: all-trans-retinol transport | all-trans-retinol [cytosol] <-> all-trans-retinol [mitochondrion] | several | - | - | -
UF04959_TCR: 5,6-dihydrouracil transport | 5,6-dihydrouracil [cytosol] <-> 5,6-dihydrouracil [endoplasmic reticulum] | several | - | - | -
UF04960_TCR: 3-(carbamoylamino)propanoate transport | 3-(carbamoylamino)propanoate [cytosol] <-> 3-(carbamoylamino)propanoate [endoplasmic reticulum] | several | - | - | -
UF04988_TCM: 2,5-dioxopentanoate transport | 2,5-dioxopentanoate [cytosol] <-> 2,5-dioxopentanoate [mitochondrion] | several | - | - | -
UF05020_TCM: pyridoxal transport | pyridoxal [cytosol] <-> pyridoxal [mitochondrion] | several | - | - | -
UF05022_TCM: pyridoxine 5'-phosphate(2-) transport | pyridoxine 5'-phosphate(2-) [cytosol] <-> pyridoxine 5'-phosphate(2-) [mitochondrion] | several | - | - | -
UF05023_TCM: pyridoxal 5'-phosphate(2-) transport | pyridoxal 5'-phosphate(2-) [cytosol] <-> pyridoxal 5'-phosphate(2-) [mitochondrion] | several | - | - | -
UF05024_TCM: pyridoxamine 5'-phosphate(1-) transport | pyridoxamine 5'-phosphate(1-) [cytosol] <-> pyridoxamine 5'-phosphate(1-) [mitochondrion] | several | - | - | -
UF05032_TCM: 2-oxo-3-sulfanylpropanoate transport | 2-oxo-3-sulfanylpropanoate [cytosol] <-> 2-oxo-3-sulfanylpropanoate [mitochondrion] | several | - | - | -
UF05036_TCM: docosaprenyl diphosphate transport | docosaprenyl diphosphate [cytosol] <-> docosaprenyl diphosphate [mitochondrion] | several | - | - | -
UF05040_TCE: 3-(4-hydroxyphenyl)pyruvate export | 3-(4-hydroxyphenyl)pyruvate [cytosol] <-> 3-(4-hydroxyphenyl)pyruvate [extracellular] | several | - | - | -
UF05046_TCM: dTMP(2-) transport | dTMP(2-) [cytosol] <-> dTMP(2-) [mitochondrion] | several | - | - | -
UF05059_TCM: superoxide transport | superoxide [cytosol] <-> superoxide [mitochondrion] | several | - | - | -
UF05061_TCM: (S)-3-hydroxybutyrate transport_1_0_0_1_1_1_0_0_1_1_1_0_0_1_1_1_0_0_1_1_1_0_0_1_1 | (S)-3-hydroxybutyrate [cytosol] <-> (S)-3-hydroxybutyrate [mitochondrion] | several | - | - | -
UF05140_TCR: choline phosphate(1-) transport | choline phosphate(1-) [cytosol] <-> choline phosphate(1-) [endoplasmic reticulum] | several | - | - | -
UF05145_TCE: UDP(3-) export | UDP(3-) [cytosol] <-> UDP(3-) [extracellular] | several | - | - | -
UF05146_TCE: GDP(3-) export | GDP(3-) [cytosol] <-> GDP(3-) [extracellular] | several | - | - | -
UF05149_TCE: isopentenyl diphosphate export | isopentenyl diphosphate [cytosol] <-> isopentenyl diphosphate [extracellular] | several | - | - | -
UF05172_TCR: 2,4-dinitrophenyl-S-glutathione | 2,4-dinitrophenyl-S-glutathione [cytosol] <-> 2,4-dinitrophenyl-S-glutathione [endoplasmic reticulum] | several | - | - | -
UF05172_TCX: 2,4-dinitrophenyl-S-glutathione | 2,4-dinitrophenyl-S-glutathione [cytosol] <-> 2,4-dinitrophenyl-S-glutathione [peroxisome] | several | - | - | -
UF05173_TCR: chloride transport | chloride [cytosol] <-> chloride [endoplasmic reticulum] | several | - | - | -
UF05173_TCX: chloride transport | chloride [cytosol] <-> chloride [peroxisome] | several | - | - | -
UF03279_TCE: sn-Glycero-3-phosphocholine export_0_1_0_0_0_0_1_0_0_0_0_1_0_0_0_0_1_0_0_0_0_1_0_0_0 | sn-glycero-3-phosphocholine [extracellular] <-> sn-glycero-3-phosphocholine [cytosol] | several | - | - | -
UF05139_TCR: sn-glycero-3-phosphocholine transport | sn-glycero-3-phosphocholine [cytosol] <-> sn-glycero-3-phosphocholine [endoplasmic reticulum] | several | - | - | -
UF03353_TCE: L-lysinium(1+) export_0_1_1_0_0_0_1_1_0_0_0_1_1_0_0_0_1_1_0_0_0_1_1_0_0 | H+ [extracellular] + L-lysinium [extracellular] <-> H+ [cytosol] + L-lysinium [cytosol] | several | - | - | -
UF04736_TCX: L-lysinium transport | L-lysinium [cytosol] <-> L-lysinium [peroxisome] | several | - | - | -
UF04929_TCN: L-lysinium transport | L-lysinium [cytosol] <-> L-lysinium [nucleus] | several | - | - | -
UF04372_TCE: 4-hydroxybutanoate export_0_0_1_0_0_0_0_1_0_0_0_0_1_0_0_0_0_1_0_0_0_0_1_0_0 | 4-hydroxybutanoate [cytosol] <-> 4-hydroxybutanoate [extracellular] | several | - | - | -
UF05151_TCE: dimethylallyl diphosphate export_0_0_1_0_0_0_0_1_0_0_0_0_1_0_0_0_0_1_0_0_0_0_1_0_0 | dimethylallyl diphosphate [cytosol] <-> dimethylallyl diphosphate [extracellular] | several | - | - | -
UF05062_TCM: 4-hydroxybutanoate transport_0_0_1_0_0_0_0_1_0_0_0_0_1_0_0_0_0_1_0_0_0_0_1_0_0 | 4-hydroxybutanoate [cytosol] <-> 4-hydroxybutanoate [mitochondrion] | several | - | - | -
UF03265_TCM: hexanoyl-[acp] transport_0_0_0_0_0_0_0_0_0_0_0_0_0_0_0_1_1_1_1_1_0_0_0_0_0 | hexanoyl-[acp] [mitochondrion] -> hexanoyl-[acp] [cytosol] | several | - | - | -
UF03266_TCM: octanoyl-[acp] transport_0_0_0_0_0_0_0_0_0_0_0_0_0_0_0_1_1_1_1_1_0_0_0_0_0 | octanoyl-[acp] [mitochondrion] -> octanoyl-[acp] [cytosol] | several | - | - | -
UF03159_TCM: holo-[acp] transport | holo-[acp] [mitochondrion] <-> holo-[acp] [cytosol] | several | - | - | -
UF05052_TCM: holo-[acp] transport | holo-[acp] [cytosol] <-> holo-[acp] [mitochondrion] | several | - | - | -
UF05168_TCR: holo-[acp] transport | holo-[acp] [cytosol] <-> holo-[acp] [endoplasmic reticulum] | several | - | - | -
UF03319_TCE: histaminium(1+) export | histaminium(1+) [extracellular] <-> histaminium(1+) [cytosol] | several | - | - | -
UF04872_TCE: histaminium(1+) transport | histaminium(1+) [cytosol] <-> histaminium(1+) [extracellular] | several | - | - | -